FMN biosynthesis in Centipeda infelix ATCC 43532

Class: Cofactor biosynthesis. Proteins placed by automatic annotation (unreviewed entries).

Sub-pathway: FMN from riboflavin (ATP route)
Step 1 of 1: riboflavin kinase (EC 2.7.1.26); FAD synthase (EC 2.7.7.2). Genes: HMPREF9334_00519 (G5GMN8)
  riboflavin + ATP = FMN + ADP + H(+) [RHEA:14357]
  FMN + ATP + H(+) = FAD + diphosphate [RHEA:17237]
